Exercise and hypertrophy in skeletal muscle
Rattus norvegicus pathway, WikiPathways WP516
This pathway was inferred from Homo sapiens pathway WP516.gpml (WP516_r141643) with a 90.0% conversion rate.
Classified as: heart disease; muscle cell; cell of skeletal muscle; disease pathway

Model of the effects of resistance exercise on gene regulation in human quadriceps muscle after an acute bout of isotonic exercise.

Proteins on this pathway have targeted assays available via the CPTAC Assay Portal

Interactions:
- (Hbegf, Ifrd1) -> Proliferative response
- Il18 -> Ifng
- Il18 drives transcription or translation of Myog (dashed line)
- Ifng -> Proliferative response
- Adam10 -> Hbegf (dashed line)
- Mstn -| Proliferative response
- (Vegfa, Ccn1) -> Angiogenesis
- Il1r1 acts on the receptor Il1a
- Il1r1 drives transcription or translation of Myog
- (Wdr1, Eif4e, Vegfa, Atf3, Jund, Ccn1, Dusp14) -> Protein synthesis
- Eif4ebp1 -| Protein synthesis
- Nr4a3 drives transcription or translation of ?

Also drawn, without a connecting line: (Eif4e, Dusp14); (Atf3, Jund); Wdr1; Ankrd1; Zeb1

Genes and proteins (20): Wdr1, Eif4ebp1, Il1r1, Nr4a3, Il1a, Ifng, Eif4e, Vegfa, Atf3, Zeb1, Jund, Mstn, Adam10, Ccn1, Ankrd1, Dusp14, Hbegf, Ifrd1, Myog, Il18

Diagram labels: HB-EGF correlated; Extracellular; Correlate to all 4 MINOR probes; -698; -634; +296; +500; Nucleus
References:
- Zambon AC et al. (2003) Time- and exercise-dependent gene regulation in human skeletal muscle. Genome Biol. PMID 14519196